N(7)-methylguanine-tRNA biosynthesis in Targowskia paracuniculus

Class: tRNA modification. Proteins placed by automatic annotation (unreviewed entries).

Member: tRNA (guanine(46)-N(7))-methyltransferase (EC 2.1.1.33). Genes: trmB (B0187_03130, A0A1T0AUF5)
  guanosine(46) in tRNA + S-adenosyl-L-methionine = N(7)-methylguanosine(46) in tRNA + S-adenosyl-L-homocysteine [RHEA:42708]
